Organism: Shewanella maritima. Proteins placed by automatic annotation (unreviewed entries).

Other members. Genes: EXU30_03500 (A0A411PE55)

Pathway: UDP-alpha-D-xylose biosynthesis (nucleotide-sugar biosynthesis) in Shewanella maritima.
